A0A8I5ZSZ6
Organism: Rattus norvegicus (translated from human by orthology)
Evidence: text mining, prediction, high-throughput screens or automatic expansion of pathway diagrams; not curated as such by hand
Identifier: A0A8I5ZSZ6

Text-mined or predicted regulation:
1. Transcription factors without a cited paper, each regulates transcription of A0A8I5ZSZ6: A0A0G2JXN7, Batf, Bcl11a, Chd2, E2f6, Ebf1, Ep300, Mef2a, Nfkb1, Pax5, Rad21, Rxra, Smc3, Sp1, Spi1, Tbp, Yy1, Zeb1 [ENCODE-distal]; A0A8I5ZMQ8, Egr1 [ENCODE-distal, PAZAR, DoRothEA confidence D]; A0A8I6APA0, A6JCE7, A6JXS1, A6K4S7, Cux1, Esrra, Etv1, Fosl2, Foxm1, Irf1, Kdm5b, Klf6, Mbd3, Mnt, Myod1, Nr1h2, Nr2f1, Nr2f2, Nr3c1, Pgr, Smad3, Tfap2a, Zc3h8, Zfp658 [ReMap, DoRothEA confidence D]; Esr1 [HOCOMOCO, JASPAR, PAZAR, ReMap, DoRothEA confidence B]; Ets1, Fos, Foxp1, Gata2, Gata3, Hnf4a, Prdm14 [PAZAR, DoRothEA confidence D]; Foxa1 [ARACNe-GTEx, PAZAR, DoRothEA confidence D]; Mitf, Tfap2c [PAZAR, ReMap, DoRothEA confidence B]; Tcf12 [ENCODE-distal, ReMap, DoRothEA confidence D]